Protein neddylation in Crocuta crocuta

Class: Protein modification. Proteins placed by automatic annotation (unreviewed entries).

Other members. Genes: Uba3 (FOF47_R03053, A0A6G1ARD3), Nae1 (FOF47_R11300, A0A6G1B8I7)
